Integrated stress response (ISR) signaling pathway - Shewanella halotolerans
KEGG pathway shao04156
Organism: Shewanella halotolerans (Prokaryotes > Bacteria > other Gammaproteobacteria > Shewanella)
Derived from the reference map by orthology, which does not show that the pathway is active here.
Only part of this genome's gene assignments is listed here.
Class: Cellular Processes > Cell growth and death

[Genes]
  dnaK (K0H81_05405): molecular chaperone DnaK [K04043]
  groL (K0H81_02445): chaperonin GroEL [K04077; EC 5.6.1.7]
  htpG (K0H81_08500): molecular chaperone HtpG [K04079]
